MapMan bin: RNA processing > pre-mRNA splicing > spliceosome-associated non-snRNP factor activities > splicing factor (SLU7)
Species: Acer truncatum
Database: MapMan bin assignment (PLAZA 5.0)
Identifier: 16.2.6.9
Parent bin: RNA processing > pre-mRNA splicing > spliceosome-associated non-snRNP factor activities

Genes assigned to this bin (4):
Atru.chr5.1686, Atru.chr4.2060, Atru.chr5.1687, Atru.chr4.2059
